Propanoate metabolism - Kingella potus
KEGG pathway kpot00640
Organism: Kingella potus (Prokaryotes > Bacteria > Betaproteobacteria > Kingella)
Derived from the reference map by orthology, which does not show that the pathway is active here.
Class: Metabolism > Carbohydrate metabolism

## Reactions
* Enzyme N6-(dihydrolipoyl)lysine => Enzyme N6-(lipoyl)lysine. Enzyme N6-(dihydrolipoyl)lysine + NAD+ <=> Enzyme N6-(lipoyl)lysine + NADH + H+ (R07618, EC 1.8.1.4). Catalysed by dihydrolipoyl dehydrogenase: lpdA (LVJ84_05900), LVJ84_12170.
* Propanoate <=> Propanoyl phosphate. ATP + Propanoate <=> ADP + Propanoyl phosphate (R01353, EC 2.7.2.1). Catalysed by acetate kinase: LVJ84_01065.
* Acetyl-CoA => Malonyl-CoA. ATP + Acetyl-CoA + HCO3- <=> ADP + Orthophosphate + Malonyl-CoA (R00742, EC 6.4.1.2). Catalysed by acetyl-CoA carboxylase, biotin carboxylase subunit: accC (LVJ84_09530); acetyl-CoA carboxylase carboxyl transferase subunit beta: accD (LVJ84_07630).
